Organism: Spiroplasma syrphidicola EA-1. Proteins placed by automatic annotation (unreviewed entries).

Sub-pathway: CoA from (R)-pantothenate
Step 1 of 5: pantothenate kinase (EC 2.7.1.33). Genes: coaX (SSYRP_v1c06180, R4U6H7)
  (R)-pantothenate + ATP = (R)-4'-phosphopantothenate + ADP + H(+) [RHEA:16373]
Step 3 of 5: phosphopantothenoylcysteine decarboxylase (EC 4.1.1.36); phosphopantothenate--cysteine ligase (CTP) (EC 6.3.2.5). Genes: dfp (SSYRP_v1c06190, R4UE77)
  N-[(R)-4-phosphopantothenoyl]-L-cysteine + H(+) = (R)-4'-phosphopantetheine + CO2 [RHEA:16793]
  (R)-4'-phosphopantothenate + L-cysteine + CTP = N-[(R)-4-phosphopantothenoyl]-L-cysteine + CMP + diphosphate + H(+) [RHEA:19397]
Step 4 of 5: pantetheine-phosphate adenylyltransferase (EC 2.7.7.3). Genes: coaD (SSYRP_v1c02000, R4UKJ7)
  (R)-4'-phosphopantetheine + ATP + H(+) = 3'-dephospho-CoA + diphosphate [RHEA:19801]

Pathway: coenzyme A biosynthesis (cofactor biosynthesis) in Spiroplasma syrphidicola EA-1.
